One subsystem of EMBL GEMs Halomonas saccharevitans CGMCC 1 6493, a genome-scale metabolic model of Halomonas saccharevitans CGMCC 1 6493: 5 reactions and 7 genes.
The model file names no subsystems; reactions are grouped by the subsystem or pathway that their identifiers have in BiGG, VMH, KEGG or MetaCyc, so a group may be only a fragment of its pathway.

1. Glutaminase, EC 6.3.5.5
   L-Glutamine + H2O -> L-Glutamate + Ammonium  (periplasm)
   Genes: WP_089848684.1

2. Glutamine synthetase, EC 6.3.1.2
   ATP + L-Glutamate + Ammonium -> ADP + L-Glutamine + H+ + Phosphate  (cytosol)
   Genes: WP_089846003.1 or WP_089846619.1

3. Glutamate synthase (NADPH), EC 1.4.1.13
   2-Oxoglutarate + L-Glutamine + H+ + Nicotinamide adenine dinucleotide phosphate - reduced -> 2 L-Glutamate + Nicotinamide adenine dinucleotide phosphate  (cytosol)
   Genes: WP_089848493.1 and WP_089848494.1

4. Glutamate dehydrogenase  NAD, EC 1.4.1.4
   L-Glutamate + H2O + Nicotinamide adenine dinucleotide -> 2-Oxoglutarate + H+ + Nicotinamide adenine dinucleotide - reduced + Ammonium  (cytosol)
   Genes: WP_089847886.1

5. Glutamate dehydrogenase (NADP), EC 1.4.1.4
   L-Glutamate + H2O + Nicotinamide adenine dinucleotide phosphate <-> 2-Oxoglutarate + H+ + Nicotinamide adenine dinucleotide phosphate - reduced + Ammonium  (cytosol)
   Genes: WP_089846399.1

Subsystem: Glutamate metabolism